FAD biosynthesis in Aerococcus christensenii

Class: Cofactor biosynthesis. Proteins placed by automatic annotation (unreviewed entries).

Sub-pathway: FAD from FMN
Step 1 of 1: FAD synthase (EC 2.7.7.2); riboflavin kinase (EC 2.7.1.26). Genes: ribF (CYJ27_04620, A0A2I1K6U5)
  FMN + ATP + H(+) = FAD + diphosphate [RHEA:17237]
  riboflavin + ATP = FMN + ADP + H(+) [RHEA:14357]
